Organism: Gallionella capsiferriformans ES-2. Proteins placed by automatic annotation (unreviewed entries).

Other members. Genes: Galf_0486 (D9SC65), Galf_0487 (D9SC66), Galf_2425 (D9SK13)

Pathway: alginate biosynthesis (glycan biosynthesis) in Gallionella capsiferriformans ES-2.
